Glycolysis / Gluconeogenesis in Paenibacillus apiarius NRRL B 23460
Subsystem of EMBL GEMs Paenibacillus apiarius NRRL B 23460, a genome-scale metabolic model of Paenibacillus apiarius NRRL B 23460. It holds 18 reactions and 24 genes.
The model file names no subsystems; reactions are grouped by the subsystem or pathway that their identifiers have in BiGG, VMH, KEGG or MetaCyc, so a group may be only a fragment of its pathway.

1. Enolase, EC 4.2.1.11
   D-Glycerate 2-phosphate <=> H2O + Phosphoenolpyruvate  (cytosol)
   Genes: eno [WP_087434464_1]

2. Pyruvate kinase, EC 2.7.1.40
   ADP + H+ + Phosphoenolpyruvate => ATP + Pyruvate  (cytosol)
   Genes: WP_087435206.1

3. L-lactate dehydrogenase, EC 1.1.1.27
   L-Lactate + NAD+ <=> H+ + NADH + Pyruvate  (cytosol)
   Genes: JSQ80_RS21270 [WP_087432940_1]

4. Pyruvate dehydrogenase, EC 2.3.1.12
   CoA + NAD+ + Pyruvate => Acetyl-CoA + CO2 + NADH  (cytosol)
   Genes: (JSQ80_RS27495 [WP_087435552_1] and JSQ80_RS27490 [WP_087435553_1] and lpdA [WP_087435554_1]) or (pdhA [WP_087435551_1] and JSQ80_RS27495 [WP_087435552_1] and JSQ80_RS27490 [WP_087435553_1] and lpdA [WP_087435554_1])

5. Pyruvate-ferredoxin oxidoreductase, EC 1.2.7.1, 1.2.7.11
   CoA + Pyruvate + 2 Oxidized ferredoxin => Acetyl-CoA + CO2 + H+ + 2 Reduced ferredoxin  (cytosol)

6. Glycine-cleavage complex, EC 1.8.1.4
   NAD+ + Dihydrolipolprotein => H+ + NADH + Lipoylprotein  (cytosol)
   Genes: lpdA [WP_087435554_1]

7. Hexokinase (D-glucose:ATP), EC 2.7.1.2
   ATP + D-Glucose => ADP + D-Glucose 6-phosphate + H+  (cytosol)
   Genes: JSQ80_RS06540 [WP_087431995_1] or JSQ80_RS11675 [WP_087434411_1] or WP_087435688.1

8. Glucose-6-phosphate isomerase, EC 5.3.1.9
   D-Glucose 6-phosphate <=> D-Fructose 6-phosphate  (cytosol)
   Genes: WP_087435703.1

9. Phosphofructokinase, EC 2.7.1.11
   ATP + D-Fructose 6-phosphate => ADP + D-Fructose 1,6-bisphosphate + H+  (cytosol)
   Genes: pfkA [WP_087435119_1]

10. Fructose-bisphosphate aldolase, EC 4.1.2.13
   D-Fructose 1,6-bisphosphate <=> Dihydroxyacetone phosphate + Glyceraldehyde 3-phosphate  (cytosol)
   Genes: WP_087433300.1 or fba [WP_087434158_1] or WP_087434263.1

11. Triose-phosphate isomerase, EC 5.3.1.1
   Dihydroxyacetone phosphate <=> Glyceraldehyde 3-phosphate  (cytosol)
   Genes: tpiA [WP_087434462_1]

12. Glyceraldehyde-3-phosphate dehydrogenase, EC 1.2.1.59
   Glyceraldehyde 3-phosphate + NAD+ + Phosphate <=> 3-Phospho-D-glyceroyl phosphate + H+ + NADH  (cytosol)
   Genes: WP_087433408.1 or gap [WP_087434460_1]

13. Glyceraldehyde-3-phosphate dehydrogenase (NAD(P)+) (phosphorylating), EC 1.2.1.59
   3-Phospho-D-glyceroyl phosphate + H+ + NADPH => Glyceraldehyde 3-phosphate + NADP+ + Phosphate  (cytosol)
   Genes: WP_087433408.1

14. Fructose-bisphosphatase, EC 3.1.3.11
   D-Fructose 1,6-bisphosphate + H2O => D-Fructose 6-phosphate + Phosphate  (cytosol)
   Genes: glpX [WP_087436014_1]

15. Phosphoglycerate mutase, EC 5.4.2.12
   D-Glycerate 2-phosphate <=> 3-Phospho-D-glycerate  (cytosol)
   Genes: WP_087432147.1 or WP_087434446.1 or WP_087434896.1

16. Glycogen phosphorylase
   Glycogen + Phosphate => D-Glucose 1-phosphate  (cytosol)

17. Glucose-1-phosphate adenylyltransferase, EC 2.7.7.27
   ATP + D-Glucose 1-phosphate + H+ => ADPglucose + Diphosphate  (cytosol)
   Genes: WP_087434057.1

18. Glycogen synthase (ADPGlc), EC 2.4.1.21
   ADPglucose => ADP + Glycogen + H+  (cytosol)
   Genes: WP_087435421.1